CDP-diacylglycerol biosynthesis in Tsuneonella dongtanensis

Class: Phospholipid metabolism. Proteins placed by automatic annotation (unreviewed entries).

Sub-pathway: CDP-diacylglycerol from sn-glycerol 3-phosphate
Step 3 of 3: phosphatidate cytidylyltransferase (EC 2.7.7.41). Genes: cdsA (A6F68_02565, A0A1B2AFY5)
  a 1,2-diacyl-sn-glycero-3-phosphate + CTP + H(+) = a CDP-1,2-diacyl-sn-glycerol + diphosphate [RHEA:16229]
